Organism: Cucumis sativus
Source: MapMan bin assignment (MapMan store resource 536)

Genes assigned to this bin (1):
- csav3_6g006030

MapMan bin: RNA processing > mRNA silencing > miRNA pathway > miRNA degradation > uridylyltransferase (URT1)
Identifier: 16.5.2.3.2
Parent bin: RNA processing > mRNA silencing > miRNA pathway > miRNA degradation
